Squalene and cholesterol synthesis in Enterococcus gallinarum ERR2221324
Subsystem of AGORA2 Enterococcus gallinarum ERR2221324, a genome-scale metabolic model of Enterococcus gallinarum ERR2221324, version 2.01. It holds 5 reactions and 5 genes.

reaction | equation | compartment | EC | gene rule | PMID
Hydroxymethylglutaryl CoA synthase | CoA + H+ + Hydroxymethylglutaryl-CoA <-> Acetoacetyl-CoA + Acetyl-CoA + H2O | cytosol | 2.3.3.10 | ERR2221324.contigs.RAST.CDS.1530 | -
Mevalonate Kinase (ATP) Cytosol | ATP + (R)-mevalonate -> (R)-5-phosphonatomevalonate(3-) + ADP + H+ | cytosol | - | ERR2221324.contigs.RAST.CDS.561 | -
Phosphomevalonate Kinase, Cytosol | (R)-5-phosphonatomevalonate(3-) + ATP -> (R)-5-Diphosphomevalonate + ADP | cytosol | - | ERR2221324.contigs.RAST.CDS.559 | -
Diphosphomevalonate Decarboxylase, Cytosol | (R)-5-Diphosphomevalonate + ATP -> ADP + CO2 + Isopentenyl diphosphate + phosphate | cytosol | - | ERR2221324.contigs.RAST.CDS.560 | -
Isopentenyl-Diphosphate D-Isomerase | Isopentenyl diphosphate <-> Dimethylallyl diphosphate | cytosol | 5.3.3.2 | ERR2221324.contigs.RAST.CDS.558 | -

Genes: ERR2221324.contigs.RAST.CDS.560, ERR2221324.contigs.RAST.CDS.1530, ERR2221324.contigs.RAST.CDS.558, ERR2221324.contigs.RAST.CDS.561, ERR2221324.contigs.RAST.CDS.559